# DNA replication - Shewanella rhizosphaerae
KEGG pathway srhs03030
Organism: Shewanella rhizosphaerae (Prokaryotes > Bacteria > other Gammaproteobacteria > Shewanella)
The steps and any description are KEGG's general ones. This genome's genes are matched to them by orthology.
Class: Genetic Information Processing > Replication and repair

Genes
K0I63_00240: 3'-5' exonuclease [K02342; EC 2.7.7.7]
K0I63_09670: 3'-5' exonuclease [K02342; EC 2.7.7.7]
dnaQ (K0I63_10960): DNA polymerase III subunit epsilon [K02342; EC 2.7.7.7]
K0I63_12290: 3'-5' exonuclease [K02342; EC 2.7.7.7]
dnaE (K0I63_13560): DNA polymerase III subunit alpha [K02337; EC 2.7.7.7]
dnaX (K0I63_11575): DNA polymerase III subunit gamma/tau [K02343; EC 2.7.7.7]
holB (K0I63_08095): DNA polymerase III subunit delta' [K02341; EC 2.7.7.7]
holA (K0I63_15195): DNA polymerase III subunit delta [K02340; EC 2.7.7.7]
K0I63_04760: DNA polymerase III subunit chi [K02339; EC 2.7.7.7]
dnaN (K0I63_00010): DNA polymerase III subunit beta [K02338; EC 2.7.7.7]
dnaB (K0I63_16925): replicative DNA helicase [K02314; EC 5.6.2.3]
dnaG (K0I63_05060): DNA primase [K02316; EC 2.7.7.101]
K0I63_02710: single-stranded DNA-binding protein [K03111]
K0I63_08610: ribonuclease H family protein [K03469; EC 3.1.26.4]
rnhA (K0I63_10965): ribonuclease HI [K03469; EC 3.1.26.4]
rnhB (K0I63_13565): ribonuclease HII [K03470; EC 3.1.26.4]
polA (K0I63_19240): DNA polymerase I [K02335; EC 2.7.7.7]
ligA (K0I63_12335): NAD-dependent DNA ligase LigA [K01972; EC 6.5.1.2]
